Priestia flexa KLBMP 4941
=========================

Carbohydrate-active enzymes of this genome, by CAZy family (locus or protein name [GenBank protein]).
Taxonomy ID: 86664
Lineage: cellular organisms; Bacteria; Bacillati; Bacillota; Bacilli; Caryophanales; Bacillaceae; Priestia
Glycoside Hydrolases (GH) in 29 proteins; GlycosylTransferases (GT) in 36 proteins; Carbohydrate Esterases (CE) in 7 proteins; Carbohydrate-Binding Modules (CBM) in 21 proteins

GH1
  BC359_18435 (fragment) [AQX56070.1]
  BC359_11040 [AQX54786.1]
GH2
  BC359_12535 [AQX55045.1]
GH3
  BC359_15585 [AQX56516.1]
  BC359_08215 [AQX54290.1]
GH13
  BC359_15975 [AQX55657.1]
  BC359_01555 [AQX53105.1]
  BC359_17025 [AQX55849.1]
  BC359_03545 [AQX53454.1]
  BC359_19050 [AQX56178.1]
  BC359_13810 [AQX55266.1]
GH14+CBM20
  BC359_08500 [AQX54341.1]
  BC359_19205 [AQX56208.1]
GH23
  BC359_16735 [AQX55793.1]
GH25
  BC359_07595 [AQX54187.1]
GH32
  BC359_08795 [AQX54392.1]
  BC359_01545 [AQX56373.1]
GH42
  BC359_16870 [AQX55819.1]
GH68
  BC359_01540 [AQX53103.1]
GH170
  BC359_08205 [AQX54288.1]
GH171
  BC359_08210 [AQX54289.1]
GH176
  BC359_08170 [AQX54281.1]
GHnc
  BC359_17370 [AQX55902.1]
  BC359_20450 [AQX56586.1]
GHnc+GT4
  BC359_05185 [AQX53745.1]
GT1
  BC359_13395 [AQX55196.1]
GT2
  BC359_12445 [AQX55032.1]
  BC359_01605 [AQX53115.1]
  BC359_12815 [AQX55099.1]
  BC359_09965 [AQX54603.1]
  BC359_09910 [AQX54595.1]
GT2+GT2
  BC359_08395 (fragment) [AQX54322.1]
  BC359_08385 [AQX54320.1]
GT4
  BC359_14095 [AQX55317.1]
  BC359_15455 [AQX55561.1]
  BC359_12450 [AQX56479.1]
  BC359_09950 [AQX56446.1]
  BC359_15475 [AQX55565.1]
  BC359_12400 [AQX55023.1]
  BC359_12455 [AQX55033.1]
  BC359_15465 [AQX55563.1]
  BC359_09960 [AQX56447.1]
  BC359_11955 [AQX54949.1]
  BC359_03440 [AQX53433.1]
  BC359_12395 [AQX55022.1]
  BC359_15470 [AQX55564.1]
  BC359_11940 [AQX54946.1]
  BC359_01610 [AQX53116.1]
GT5
  BC359_03265 [AQX53400.1]
GT26
  BC359_02090 [AQX53202.1]
GT28
  BC359_09730 [AQX54560.1]
GT32
  BC359_12405 [AQX55024.1]
GT35
  BC359_03270 [AQX53401.1]
GT51
  BC359_17280 [AQX55885.1]
  BC359_01745 [AQX53142.1]
  BC359_09710 [AQX54557.1]
GT119
  BC359_07955 [AQX54247.1]
  BC359_06350 [AQX53959.1]
  BC359_14185 [AQX55332.1]
GT122
  BC359_12440 [AQX55031.1]
CE4
  BC359_00040 [AQX52847.1]
  BC359_09720 [AQX56443.1]
  BC359_19010 [AQX56171.1]
  BC359_07045 [AQX54093.1]
  BC359_13275 [AQX55173.1]
CE9
  BC359_15115 [AQX55500.1]
CE14
  BC359_14100 [AQX55318.1]
CBM34+GH13
  BC359_13345 [AQX55187.1]
CBM41+CBM41+CBM48+GH13
  BC359_00485 [AQX56367.1]
CBM48+GH13
  BC359_03250 [AQX53397.1]
CBM50
  BC359_04300 [AQX53590.1]
  BC359_14635 [AQX55414.1]
  BC359_11015 [AQX54781.1]
  BC359_17340 [AQX55896.1]
  BC359_14430 [AQX55381.1]
  BC359_08125 [AQX54274.1]
  BC359_12635 [AQX55064.1]
  BC359_05920 [AQX53881.1]
  BC359_04495 [AQX53625.1]
CBM50+CBM50
  BC359_09740 [AQX54562.1]
  BC359_16305 [AQX55715.1]
  BC359_12120 [AQX56474.1]
  BC359_11255 [AQX54822.1]
CBM50+CBM50+CBM50
  BC359_02065 [AQX53198.1]
CBM50+CBM50+GH18
  BC359_00885 [AQX52989.1]